MapMan bin: RNA processing > organelle machinery > RNA modification > C-to-U RNA editing > PPR-type RNA editing factor activities > RNA editing factor (MEF9)
Species: Lactuca sativa
Database: MapMan bin assignment (PLAZA 5.0)
Identifier: 16.11.3.3.4.7
Parent bin: RNA processing > organelle machinery > RNA modification > C-to-U RNA editing > PPR-type RNA editing factor activities

Genes assigned to this bin (1):
- Lsat_1_v5_gn_2_108000
